Nitrogen metabolism in unclassified Blautia (metagenomic species pangenome msp_0901)
Subsystem of Gut microbiome atlas model msp_0901, a genome-scale metabolic model of unclassified Blautia (metagenomic species pangenome msp_0901). It holds 6 reactions.
The model file names no subsystems; reactions are grouped by the subsystem or pathway that their identifiers have in BiGG, VMH, KEGG or MetaCyc, so a group may be only a fragment of its pathway.

1. Ammonia:(acceptor) oxidoreductase, EC 1.7.1.10, 1.7.99.1
   NADH + 2 H+ + Hydroxylamine -> H2O + NAD + NH3  (cytosol)

2. Nitrile aminohydrolase, EC 3.5.5.1, 3.5.5.2, 3.5.5.5, 3.5.5.7
   2 H2O + R-CN <-> NH3 + Carboxylic acid  (cytosol)

3. ATP:carbamate phosphotransferase, EC 2.7.2.2
   ADP + Carbamoylphosphate -> ATP + H+ + Carbamate  (cytosol)

4. ammonium-hydroxide:NADP+ oxidoreductase, EC 1.7.1.4
   H2O + 3 NAD + NH4OH -> 3 NADH + 3 H+ + Nitrite  (cytosol)

5. Ammonia:ferredoxin oxidoreductase, EC 1.7.7.1
   8 H+ + Nitrite + 6 Reducedferredoxin -> 2 H2O + NH3 + 6 Oxidizedferredoxin  (cytosol)

6. ethylnitronate:oxygen 2-oxidoreductase (nitrite-forming), EC 1.13.12.16
   O2 + FMNH2 + Ethylnitronate -> H2O + FMN + Acetaldehyde + Nitrite  (cytosol)